AGORA2 Parabacteroides distasonis ERR2221129: ROS detoxification
Organism: Parabacteroides distasonis ERR2221129
3 reactions and 9 genes.
Reactions are grouped by the subsystem they have in other AGORA2 strains.

1. Superoxide Dismutase (SPODM), EC 1.15.1.1
   2 proton + 2 superoxide => Hydrogen peroxide + O2  (cytoplasm)
   Genes: ERR2221129.contigs.RAST.CDS.2591

2. hydrogen peroxide reductase (thioredoxin) (THIORDXi), EC 1.11.1.7
   Hydrogen peroxide + Reduced thioredoxin => 2 Water + Oxidized thioredoxin  (cytoplasm)
   Genes: ERR2221129.contigs.RAST.CDS.1698 or ERR2221129.contigs.RAST.CDS.707 or ERR2221129.contigs.RAST.CDS.4155 or ERR2221129.contigs.RAST.CDS.1606 or ERR2221129.contigs.RAST.CDS.492 or ERR2221129.contigs.RAST.CDS.2847 or ERR2221129.contigs.RAST.CDS.959

3. Hydrogen-Peroxide:Hydrogen-Peroxide Oxidoreductase Ec:1.11.1.6 (r0010)
   2 Hydrogen peroxide => 2 Water + O2  (cytoplasm)
   Genes: ERR2221129.contigs.RAST.CDS.901

Genes: ERR2221129.contigs.RAST.CDS.2591, ERR2221129.contigs.RAST.CDS.1698, ERR2221129.contigs.RAST.CDS.707, ERR2221129.contigs.RAST.CDS.4155, ERR2221129.contigs.RAST.CDS.1606, ERR2221129.contigs.RAST.CDS.492, ERR2221129.contigs.RAST.CDS.2847, ERR2221129.contigs.RAST.CDS.959, ERR2221129.contigs.RAST.CDS.901